One subsystem of AGORA2 Enterococcus phoeniculicola ATCC BAA 412, a genome-scale metabolic model of Enterococcus phoeniculicola ATCC BAA 412, version 2.01: 20 reactions and 36 genes.

1. 1,4-beta-D-Glucan glucohydrolase, EC 3.2.1.21
   cellobiose + H2O → 2 D-glucose  (cytosol)
   Genes: g.30366.CDS.3017 or g.30366.CDS.303 or g.30366.CDS.887 or g.30366.CDS.1411 or g.30366.CDS.3462 or g.30366.CDS.545 or g.30366.CDS.364 or g.30366.CDS.2771 or g.30366.CDS.2434 or g.30366.CDS.412 or g.30366.CDS.1097 or g.30366.CDS.594 or g.30366.CDS.647 or g.30366.CDS.2727 or g.30366.CDS.482

2. beta-glucosidase (methyl-alpha-D-glucoside), EC 3.2.1.21
   H2O + alpha-Methyl-D-glucoside ⇌ D-glucose + methanol  (cytosol)
   Genes: g.30366.CDS.3017 or g.30366.CDS.887 or g.30366.CDS.303 or g.30366.CDS.1411 or g.30366.CDS.364 or g.30366.CDS.545 or g.30366.CDS.3462 or g.30366.CDS.412 or g.30366.CDS.1097 or g.30366.CDS.2434 or g.30366.CDS.2771 or g.30366.CDS.594 or g.30366.CDS.2727 or g.30366.CDS.482 or g.30366.CDS.647

3. beta-glucosidase, EC 3.2.1.21
   H2O + beta-Methylglucoside ⇌ D-glucose + methanol  (cytosol)
   Genes: g.30366.CDS.1411 or g.30366.CDS.887 or g.30366.CDS.303 or g.30366.CDS.3017 or g.30366.CDS.2727 or g.30366.CDS.482 or g.30366.CDS.647 or g.30366.CDS.594 or g.30366.CDS.412 or g.30366.CDS.1097 or g.30366.CDS.2434 or g.30366.CDS.2771 or g.30366.CDS.364 or g.30366.CDS.545 or g.30366.CDS.3462

4. Maltose phosphorylase, EC 2.4.1.8
   Maltose + phosphate ⇌ beta D-Glucose 1-phosphate + D-glucose  (cytosol)
   Genes: (g.30366.CDS.591 or g.30366.CDS.2467 or g.30366.CDS.2163 or g.30366.CDS.2963 or g.30366.CDS.1766) and (g.30366.CDS.1766 or g.30366.CDS.2963 or g.30366.CDS.2163 or g.30366.CDS.2467 or g.30366.CDS.591)

5. alpha,alpha-Trehalose:orthophosphate beta-D-glucosyltransferase, EC 2.4.1.64
   phosphate + Trehalose ⇌ beta D-Glucose 1-phosphate + D-glucose  (cytosol)
   Genes: (g.30366.CDS.2467 or g.30366.CDS.591 or g.30366.CDS.2163 or g.30366.CDS.1766 or g.30366.CDS.2963) and (g.30366.CDS.1766 or g.30366.CDS.2963 or g.30366.CDS.2467 or g.30366.CDS.591 or g.30366.CDS.2163)

6. Maltodextrin glucosidase (dextrin), EC 3.2.1.20
   Dextrin + 5 H2O → 6 D-glucose  (cytosol)
   Genes: g.30366.CDS.2959 or g.30366.CDS.2592

7. beta-fructofuranosidase, EC 3.2.1.26
   H2O + Sucrose 6-phosphate → D-Fructose + D-Glucose 6-phosphate  (cytosol)

8. trehalose 6-phosphate:phosphate b-D-glucosyltransferase, EC 2.4.1.216
   phosphate + alpha,alpha-Trehalose 6-phosphate ⇌ D-Glucose 1-phosphate + D-Glucose 6-phosphate  (cytosol)
   Genes: g.30366.CDS.2764

9. 3 phospho D glyceroyl phosphate alpha D glucose 1 phosphate 6 phosphotransferase
   3-Phospho-D-glyceroyl phosphate + D-Glucose 1-phosphate ⇌ 3-Phospho-D-glycerate + Alpha-D-Glucose 1,6-bisphosphate  (cytosol)
   Genes: g.30366.CDS.1395

10. Isomaltose 6-alpha-D-glucanohydrolase, EC 3.2.1.10
   H2O + Isomaltose, Brachiose → 2 D-glucose  (cytosol)
   Genes: g.30366.CDS.2959 or g.30366.CDS.2592

11. maltose-6-phosphate hydrolase, EC 3.2.1.122
   H2O + Maltose 6-phosphate → D-Glucose 6-phosphate + D-glucose  (cytosol)
   Genes: g.30366.CDS.466 or g.30366.CDS.993

12. Maltodextrin glucosidase (maltoheptaose), EC 3.2.1.1
   H2O + maltoheptaose → D-glucose + Maltohexaose  (cytosol)
   Genes: g.30366.CDS.2592 or g.30366.CDS.2959

13. Maltodextrin glucosidase (maltohexaose), EC 3.2.1.1
   H2O + Maltohexaose → D-glucose + maltopentaose  (cytosol)
   Genes: g.30366.CDS.2959 or g.30366.CDS.2592

14. Maltodextrin glucosidase (maltopentaose), EC 3.2.1.1
   H2O + maltopentaose → D-glucose + Maltotetraose  (cytosol)
   Genes: g.30366.CDS.2959 or g.30366.CDS.2592

15. Maltodextrin glucosidase (maltotetraose), EC 3.2.1.1
   H2O + Maltotetraose → D-glucose + maltotriose  (cytosol)
   Genes: g.30366.CDS.2959 or g.30366.CDS.2592

16. Maltodextrin Glucosidase (Maltotriose), EC 3.2.1.20
   H2O + maltotriose → D-glucose + Maltose  (cytosol)
   Genes: g.30366.CDS.2959 or g.30366.CDS.2592

17. Alpha-Glucosidase, EC 3.2.1.20
   H2O + Maltose → 2 D-glucose  (cytosol)
   Genes: (g.30366.CDS.2959 or g.30366.CDS.2592) or g.30366.CDS.1932 or g.30366.CDS.2996 or (g.30366.CDS.878 or g.30366.CDS.519 or g.30366.CDS.2500 or g.30366.CDS.1604 or g.30366.CDS.463)

18. maltose O-acetyltransferase, EC 2.3.1.79
   Acetyl-CoA + Maltose ⇌ Acetyl-maltose + CoA  (cytosol)
   Genes: g.30366.CDS.158

19. trehalose-6-phosphate hydrolase, EC 3.2.1.93
   H2O + alpha,alpha-Trehalose 6-phosphate → D-Glucose 6-phosphate + D-glucose  (cytosol)
   Genes: g.30366.CDS.2797

20. Alpha, Alpha-Trehalase, EC 3.2.1.28
   H2O + Trehalose → 2 D-glucose  (cytosol)
   Genes: g.30366.CDS.2876

Genes: g.30366.CDS.3017, g.30366.CDS.303, g.30366.CDS.887, g.30366.CDS.1411, g.30366.CDS.3462, g.30366.CDS.545, g.30366.CDS.364, g.30366.CDS.2771, g.30366.CDS.2434, g.30366.CDS.412, g.30366.CDS.1097, g.30366.CDS.594, g.30366.CDS.647, g.30366.CDS.2727, g.30366.CDS.482, g.30366.CDS.2959, g.30366.CDS.2592, g.30366.CDS.1395, g.30366.CDS.1932, g.30366.CDS.2996, g.30366.CDS.878, g.30366.CDS.519, g.30366.CDS.2500, g.30366.CDS.1604, g.30366.CDS.463, g.30366.CDS.466, g.30366.CDS.993, g.30366.CDS.158, g.30366.CDS.591, g.30366.CDS.2467, g.30366.CDS.2163, g.30366.CDS.2963, g.30366.CDS.1766, g.30366.CDS.2797, g.30366.CDS.2764, g.30366.CDS.2876

Subsystem: Starch and sucrose metabolism